AGORA2 Acetonema longum DSM 6540: Glyoxylate and dicarboxylate metabolism
Organism: Acetonema longum DSM 6540
14 reactions and 26 genes.

reaction | equation | compartment | EC | gene rule | PMID
FDH: Formate Dehydrogenase | Formate + Nicotinamide adenine dinucleotide => Carbon dioxide + Nicotinamide adenine dinucleotide - reduced | cytosol | 1.2.1.2 | ALO_RS11055 or ALO_RS00520 | -
GLFRDOi: glu-L[c]:ferredoxin oxidoreductase (transaminating) | 2-Oxoglutarate + Reduced ferredoxin + L-glutamine => Oxidized ferredoxin + 2 L-glutamate | cytosol | - | ALO_RS04460 or ALO_RS04455 or ALO_RS00565 | -
HPYRI: hydroxypyruvate isomerase | 3-hydroxypyruvate <=> 2-Hydroxy-3-oxopropanoate | cytosol | 5.3.1.22 | ALO_RS14495 | -
TRSAR: tartronate semialdehyde reductase irreversible | 2-Hydroxy-3-oxopropanoate + proton + Nicotinamide adenine dinucleotide - reduced => D-glycerate + Nicotinamide adenine dinucleotide | cytosol | - | ALO_RS14130 | -
TRSARry: tartronate semialdehyde reductase, NADP | 2-Hydroxy-3-oxopropanoate + proton + Nicotinamide adenine dinucleotide phosphate - reduced <=> D-glycerate + Nicotinamide adenine dinucleotide phosphate | cytosol | 1.1.1.60 | ALO_RS14130 | -
LCARS: lacaldehyde reductase (S-propane-1,2-diol forming) | proton + (S)-lactaldehyde + Nicotinamide adenine dinucleotide - reduced <=> (S)-propane-1,2-diol + Nicotinamide adenine dinucleotide | cytosol | 1.1.1.77 | ALO_RS02880 | -
PGLYCP: Phosphoglycolate Phosphatase | 2-phosphonatoglycolate(3-) + Water => glycolate + hydrogenphosphate | cytosol | 3.1.3.18 | ALO_RS00490 | -
GLYCTO1: Glycolate oxidase | glycolate + O2 => glyoxylate + Hydrogen peroxide | cytosol | 1.1.3.15 | (ALO_RS08895 or ALO_RS09070 or ALO_RS17375 or ALO_RS16350 or ALO_RS07825) and ALO_RS21935 | -
GLYCLTDx: Glycolate dehydrogenase (NAD) | glyoxylate + proton + Nicotinamide adenine dinucleotide - reduced => glycolate + Nicotinamide adenine dinucleotide | cytosol | 1.1.1.26 | (ALO_RS05535 or ALO_RS10360) and (ALO_RS10360 or ALO_RS05535) | -
GLYCTO2: Glycolate oxidase | glycolate + Ubiquinone-8 => glyoxylate + Ubiquinol-8 | cytosol | 1.1.3.15 | unknown gene and (ALO_RS09070 or ALO_RS08895 or ALO_RS17375 or ALO_RS07825 or ALO_RS16350) and unknown gene | -
GLYCLTDy: Glycolate Dehydrogenase (NADP) | glyoxylate + proton + Nicotinamide adenine dinucleotide phosphate - reduced => glycolate + Nicotinamide adenine dinucleotide phosphate | cytosol | 1.1.1.79 | (ALO_RS10360 or ALO_RS05535) and (ALO_RS10360 or ALO_RS05535) | -
GLYCTO3: Glycolate oxidase | glycolate + Menaquinone 8 => glyoxylate + Menaquinol 8 | cytosol | 1.1.3.15 | (ALO_RS07825 or ALO_RS16350 or ALO_RS17375 or ALO_RS08895 or ALO_RS09070) and unknown genes | -
GLYCTO4: Glycolate oxidase | 2-Demethylmenaquinone 8 + glycolate => 2-Demethylmenaquinol 8 + glyoxylate | cytosol | 1.1.3.15 | unknown gene and (ALO_RS07825 or ALO_RS16350 or ALO_RS17375 or ALO_RS09070 or ALO_RS08895) and unknown gene | -
TARTD: L(+)-tartrate dehydratase | L-tartrate => Water + Oxaloacetate | cytosol | 4.2.1.32 | (ALO_RS01395 or ALO_RS10120 or ALO_RS12270 or ALO_RS00330) or (ALO_RS10115 or ALO_RS00325 or ALO_RS11160 or ALO_RS12275 or ALO_RS01400) | -